# Glycerophospholipid metabolism - Spirosoma rhododendri
KEGG pathway srho00564
Organism: Spirosoma rhododendri (Prokaryotes > Bacteria > Bacteroidota > Spirosoma)
Derived from the reference map by orthology, which does not show that the pathway is active here.
Class: Metabolism > Lipid metabolism

Phosphatidylethanolamine (PE) biosynthesis, PA => PS => PE (module M00093, complete in this genome)
(1) Phosphatidate => CDP-diacylglycerol. CTP + Phosphatidate <=> Diphosphate + CDP-diacylglycerol (R01799, EC 2.7.7.41). Catalysed by phosphatidate cytidylyltransferase: HH216_20200.
(2) CDP-diacylglycerol => Phosphatidylserine. CDP-diacylglycerol + L-Serine <=> CMP + Phosphatidylserine (R01800, EC 2.7.8.8). Catalysed by CDP-diacylglycerol---serine O-phosphatidyltransferase: pssA (HH216_22840).
(3) Phosphatidylserine => Phosphatidylethanolamine. Phosphatidylserine <=> Phosphatidylethanolamine + CO2 (R02055, EC 4.1.1.65). Catalysed by phosphatidylserine decarboxylase: HH216_05145.

Further reactions
* 1,2-Diacyl-sn-glycerol => Phosphatidate. ATP + 1,2-Diacyl-sn-glycerol <=> ADP + Phosphatidate (R02240, EC 2.7.1.107). Catalysed by diacylglycerol kinase (ATP): HH216_11410.
* Phosphatidylcholine => Choline phosphate + 1,2-Diacyl-sn-glycerol. Phosphatidylcholine + H2O <=> 1,2-Diacyl-sn-glycerol + Choline phosphate (R01312, EC 3.1.4.3). Catalysed by phospholipase C: HH216_12735.
* sn-Glycero-3-phosphocholine => sn-Glycerol 3-phosphate + Choline. sn-Glycero-3-phosphocholine + H2O <=> Choline + sn-Glycerol 3-phosphate (R01030, EC 3.1.4.46). Catalysed by glycerophosphoryl diester phosphodiesterase: HH216_06490, HH216_15710, HH216_16155, HH216_20645.
* sn-Glycerol 3-phosphate <=> Glycerone phosphate. sn-Glycerol 3-phosphate + NAD+ <=> Glycerone phosphate + NADH + H+ (R00842, EC 1.1.1.94). Catalysed by glycerol-3-phosphate dehydrogenase (NAD(P)+): HH216_00605.
* 1-Acyl-sn-glycerol 3-phosphate => Phosphatidate. Phosphatidate + CoA <=> 1-Acyl-sn-glycerol 3-phosphate + Acyl-CoA (R02241, EC 2.3.1.51). Catalysed by 1-acyl-sn-glycerol-3-phosphate acyltransferase: HH216_05220, HH216_09680.
* sn-Glycerol 3-phosphate <=> Glycerone phosphate. sn-Glycerol 3-phosphate + NADP+ <=> Glycerone phosphate + NADPH + H+ (R00844, EC 1.1.1.94). Catalysed by glycerol-3-phosphate dehydrogenase (NAD(P)+): HH216_00605.
* sn-Glycerol 3-phosphate <=> Glycerone phosphate. sn-Glycerol 3-phosphate + FAD <=> Glycerone phosphate + FADH2 (R00848, EC 1.1.5.3). Catalysed by glycerol-3-phosphate dehydrogenase: HH216_04035.
* sn-Glycerol 3-phosphate => 1-Acyl-sn-glycerol 3-phosphate. Acyl phosphate + sn-Glycerol 3-phosphate <=> 1-Acyl-sn-glycerol 3-phosphate + Orthophosphate (R12241, EC 2.3.1.275). Catalysed by acyl phosphate:glycerol-3-phosphate acyltransferase: plsY (HH216_07485).
* Phosphatidylethanolamine => Ethanolamine phosphate + 1,2-Diacyl-sn-glycerol. Phosphatidylethanolamine + H2O <=> 1,2-Diacyl-sn-glycerol + Ethanolamine phosphate (R02052, EC 3.1.4.3). Catalysed by phospholipase C: HH216_12735.
* Ethanolamine <=> Acetaldehyde. Ethanolamine <=> Acetaldehyde + Ammonia (R00749, EC 4.3.1.7). Catalysed by ethanolamine ammonia-lyase large subunit: HH216_16815; ethanolamine ammonia-lyase small subunit: eutC (HH216_16845).
* sn-Glycero-3-phosphoethanolamine => Ethanolamine + sn-Glycerol 3-phosphate. sn-Glycero-3-phosphoethanolamine + H2O <=> Ethanolamine + sn-Glycerol 3-phosphate (R01470, EC 3.1.4.46). Catalysed by glycerophosphoryl diester phosphodiesterase: HH216_06490, HH216_15710, HH216_16155, HH216_20645.
* Phosphatidylglycerol => 1,2-Diacyl-sn-glycerol + 1,2-Diacyl-sn-glycerol. Phosphatidylglycerol + H2O <=> 1,2-Diacyl-sn-glycerol + sn-Glycerol 3-phosphate (R02027, EC 3.1.4.3). Catalysed by phospholipase C: HH216_12735.

Modules complete in this genome
* Phosphatidylethanolamine (PE) biosynthesis, PA => PS => PE (M00093)
